One subsystem of EMBL GEMs Aquimarina macrocephali JAMB N27, a genome-scale metabolic model of Aquimarina macrocephali JAMB N27: 5 reactions and 3 genes.
The model file names no subsystems; reactions are grouped by the subsystem or pathway that their identifiers have in BiGG, VMH, KEGG or MetaCyc, so a group may be only a fragment of its pathway.

1. 3-hydroxyacyl-CoA dehydratase (3-hydroxyisobutyryl-CoA) (mitochondria), EC 4.2.1.17
   H2O + 2-Methylprop-2-enoyl-CoA → (S)-3-Hydroxyisobutyryl-CoA  (cytosol)

2. 2 Methylprop 2 enoyl CoA  2 Methylbut 2 enoyl CoA, EC 4.2.1.17
   H2O + Trans-2-Methylbut-2-enoyl-CoA ⇌ (S)-3-Hydroxy-2-methylbutyryl-CoA  (cytosol)
   Genes: WP_024772702.1

3. 3 hydroxyacyl CoA dehydrogenase  2 Methylacetoacetyl CoA, EC 1.1.1.35
   NAD+ + (S)-3-Hydroxy-2-methylbutyryl-CoA ⇌ H+ + NADH + 2-Methyl-3-acetoacetyl-CoA  (cytosol)
   Genes: WP_024771024.1

4. 2-Methylacetyl-CoA thiolase, EC 2.3.1.9
   CoA + 2-Methyl-3-acetoacetyl-CoA → Acetyl-CoA + Propanoyl-CoA  (cytosol)
   Genes: WP_024771023.1

5. 2-oxoisovalerate dehydrogenase (acylating; 3-methyl-2-oxopentanoate), EC 1.2.1.25
   (S)-3-Methyl-2-oxopentanoate + CoA + NAD+ → CO2 + NADH + 2-Methylbutanoyl-CoA  (cytosol)

Genes: WP_024772702.1, WP_024771024.1, WP_024771023.1

Subsystem: Valine, leucine and isoleucine degradation